Type III secretion system in Candidatus Desulfofervidus auxilii HS1

Genome GCF_001577525.1 (Thermodesulfobacteriota); 5 of 37 orthologous groups present.

- MltE, Lytic murein transglycosylase or regulatory protein (may contain LysM/invasin domain), includes type III secretion system proteins IagB/IpgF/YsaH (COG0741): HS1_RS01325 (WP_066060377.1, 187 aa), HS1_RS04575 (WP_066061570.1, 217 aa), HS1_RS04975 (WP_066061794.1, 162 aa), HS1_RS08915 (WP_066064148.1, 508 aa)
- SctL, Flagellar biosynthesis/Type III secretion system stator protein FliH/YscL/OrgB/HrpE, SctL family (COG1317): HS1_RS03675 (WP_066061063.1, 218 aa)
- SctN, Flagellar biosynthesis/Type III secretion system ATPase FliI/YscN/InvC/EscN, SctN family (COG1157): HS1_RS03680 (WP_066061066.1, 434 aa)
- SctQ, Flagellar biosynthesis/Type III secretion system protein FliN/YscQ/SpaO/HrcQ, SctQ family (COG1886): HS1_RS03735 (WP_082757588.1, 117 aa)
- YopM, Type III secretion system effector YopM, contains leucine-rich repeats (COG4886): HS1_RS04430 (WP_066061485.1, 501 aa)
Not found in this genome: FlgN (COG3418), LcrH (COG6021), LcrQ (COG6030), SctA (COG6009), SctB (COG6010), SctD (COG6011), SctE (COG5613), SctF (COG6012), SctG (COG3126), SctI (COG6013), SctJ (COG4669), SctK (COG6014), SctO (COG6015), SctP (COG6016), SctR (COG4790), SctS (COG4794), SctT (COG4791), SctU (COG4792), SctV (COG4789), SctW (COG6017), SycN (COG6023), TyeA (COG6024), YlqH (COG2257), YopE (COG6025), YopH (COG5599), YopP (COG6026), YopR (COG6028), YopT (COG6029), YscB (COG6020), YscE (COG6019), YscG (COG6018), YscX (COG6022)
